A KEGG organism pathway
Organism: Staphylococcus ursi (Prokaryotes > Bacteria > Bacilli > Staphylococcus)
Projected from a reference pathway through KEGG orthologs, so not all of it need apply to this organism.
Only part of this genome's gene assignments is listed here.

Reactions:
* Acetyl-CoA => Malonyl-CoA. ATP + Acetyl-CoA + HCO3- <=> ADP + Orthophosphate + Malonyl-CoA (R00742, EC 6.4.1.2). Catalysed by acetyl-CoA carboxylase, biotin carboxylase subunit: accC (GZH82_07325).
* Succinate <=> Fumarate. Quinone + Succinate <=> Hydroquinone + Fumarate (R02164, EC 1.3.5.1). Catalysed by succinate dehydrogenase iron-sulfur subunit: sdhB (GZH82_04250).
* Fumarate <=> (S)-Malate. (S)-Malate <=> Fumarate + H2O (R01082, EC 4.2.1.2). Catalysed by fumarate hydratase, class II: fumC (GZH82_05275).
* Succinate => Succinyl-CoA. ATP + Succinate + CoA <=> ADP + Orthophosphate + Succinyl-CoA (R00405, EC 6.2.1.5). Catalysed by succinyl-CoA synthetase alpha subunit: sucD (GZH82_08600); succinyl-CoA synthetase beta subunit: sucC (GZH82_08605).
* 2-Oxoglutarate => Isocitrate. Isocitrate + NADP+ <=> 2-Oxoglutarate + CO2 + NADPH + H+ (R00267, EC 1.1.1.42). Catalysed by isocitrate dehydrogenase: icd (GZH82_06490).
* 10-Formyltetrahydrofolate => 5,10-Methenyltetrahydrofolate. 5,10-Methenyltetrahydrofolate + H2O <=> 10-Formyltetrahydrofolate + H+ (R01655, EC 3.5.4.9). Catalysed by methylenetetrahydrofolate dehydrogenase (NADP+) / methenyltetrahydrofolate cyclohydrolase: folD (GZH82_03850).
* 5,10-Methenyltetrahydrofolate => 5,10-Methylenetetrahydrofolate. 5,10-Methylenetetrahydrofolate + NADP+ <=> 5,10-Methenyltetrahydrofolate + NADPH (R01220, EC 1.5.1.5). Catalysed by methylenetetrahydrofolate dehydrogenase (NADP+) / methenyltetrahydrofolate cyclohydrolase: folD.
* Acetate => Acetyl-CoA. ATP + Acetate + CoA <=> AMP + Diphosphate + Acetyl-CoA (R00235, EC 6.2.1.1). Catalysed by acetyl-CoA synthetase: acsA (GZH82_06275).

Name of this pathway: Carbon fixation pathways in prokaryotes - Staphylococcus ursi
KEGG pathway surs00720
Class: Metabolism > Energy metabolism
